Organism: Flavobacterium indicum GPTSA100-9 = DSM 17447. Proteins placed by automatic annotation (unreviewed entries).

Member: phosphatidylglycerol--prolipoprotein diacylglyceryl transferase (EC 2.5.1.145). Genes: lgt (KQS_03970, H8XTH7)
  L-cysteinyl-[prolipoprotein] + a 1,2-diacyl-sn-glycero-3-phospho-(1'-sn-glycerol) = an S-1,2-diacyl-sn-glyceryl-L-cysteinyl-[prolipoprotein] + sn-glycerol 1-phosphate + H(+) [RHEA:56712]

Pathway: lipoprotein biosynthesis (diacylglyceryl transfer) (protein modification) in Flavobacterium indicum GPTSA100-9 = DSM 17447.
